FGFR1OP2: predicted functional interactions
Reactome functional interaction network. Organism: Homo sapiens.

FGFR1OP2 has a predicted functional interaction (classifier score) with STRIP2 (0.90), STRN3 (0.90).